L-homocysteine biosynthesis in Rhodinocichla rosea

Class: Amino-acid biosynthesis. Proteins placed by automatic annotation (unreviewed entries).

Sub-pathway: L-homocysteine from S-adenosyl-L-homocysteine
Step 1 of 1: adenosylhomocysteinase (EC 3.13.2.1). Genes: Ahcyl1 (RHOROS_R11142, A0A7K8RYE9), Ahcyl2 (RHOROS_R08538, A0A7K8S8A7), Ahcyb (RHOROS_R14867, A0A7K8SCY2)
  S-adenosyl-L-homocysteine + H2O = L-homocysteine + adenosine [RHEA:21708]
